Organism: Sphingomonas dokdonensis. Proteins placed by automatic annotation (unreviewed entries).

Member: 3-deoxy-8-phosphooctulonate synthase (EC 2.5.1.55). Genes: kdsA (SPDO_06870, A0A245ZVN3)
  D-arabinose 5-phosphate + phosphoenolpyruvate + H2O = 3-deoxy-alpha-D-manno-2-octulosonate-8-phosphate + phosphate [RHEA:14053]

Pathway: lipopolysaccharide biosynthesis (bacterial outer membrane biogenesis) in Sphingomonas dokdonensis.
